Organism: Daucus carota
Source: MapMan bin assignment (PLAZA 5.0)

De novo (5):
DCAR_003771, DCAR_005602, DCAR_007752, DCAR_013385, DCAR_029706

Salvage (2):
DCAR_007839, DCAR_013332

MapMan bin: Carbohydrate metabolism > nucleotide sugar biosynthesis > UDP-N-acetylglucosamine biosynthesis
Identifier: 3.13.9
Parent bin: Carbohydrate metabolism > nucleotide sugar biosynthesis
Child terms with annotated genes: Carbohydrate metabolism > nucleotide sugar biosynthesis > UDP-N-acetylglucosamine biosynthesis > de novo biosynthesis (5); Carbohydrate metabolism > nucleotide sugar biosynthesis > UDP-N-acetylglucosamine biosynthesis > salvage biosynthesis (2)
